Glutathione metabolism - Oenococcus sicerae
KEGG pathway osi00480
Organism: Oenococcus sicerae (Prokaryotes > Bacteria > Bacilli > Oenococcus)
Genes are placed on KEGG's reference pathway by orthology. The organism may not use every step.
Only part of this genome's gene assignments is listed here.
Class: Metabolism > Metabolism of other amino acids

## Reactions
* Cys-Gly => Glycine + L-Cysteine. Cys-Gly + H2O <=> L-Cysteine + Glycine (R00899, EC 3.4.11.2). Catalysed by aminopeptidase N: DLJ48_08370.
* R-S-Cysteinylglycine => S-Substituted L-cysteine + Glycine. R-S-Cysteinylglycine + H2O <=> S-Substituted L-cysteine + Glycine (R04951, EC 3.4.11.2). Catalysed by aminopeptidase N: DLJ48_08370.
* NADP+ => NADPH. 6-Phospho-D-gluconate + NADP+ <=> D-Ribulose 5-phosphate + CO2 + NADPH + H+ (R01528, EC 1.1.1.44). Catalysed by 6-phosphogluconate dehydrogenase: gnd (DLJ48_01850), gndA (DLJ48_07135).
* NADP+ => NADPH. beta-D-Glucose 6-phosphate + NADP+ <=> D-Glucono-1,5-lactone 6-phosphate + NADPH + H+ (R02736, EC 1.1.1.363, 1.1.1.49). Catalysed by glucose-6-phosphate 1-dehydrogenase: DLJ48_03840.
